Lipid IV(A) biosynthesis in Myroides guanonis

Class: Glycolipid biosynthesis. Proteins placed by automatic annotation (unreviewed entries).

Sub-pathway: lipid IV(A) from (3R)-3-hydroxytetradecanoyl-[acyl-carrier-protein] and UDP-N-acetyl-alpha-D-glucosamine
Step 2 of 6: UDP-3-O-acyl-N-acetylglucosamine deacetylase (EC 3.5.1.108); 3-hydroxyacyl-[acyl-carrier-protein] dehydratase (EC 4.2.1.59). Genes: fabZ (SAMN04487893_11647, A0A1I3U793)
  a UDP-3-O-[(3R)-3-hydroxyacyl]-N-acetyl-alpha-D-glucosamine + H2O = a UDP-3-O-[(3R)-3-hydroxyacyl]-alpha-D-glucosamine + acetate [RHEA:67816]
  a (3R)-hydroxyacyl-[ACP] = a (2E)-enoyl-[ACP] + H2O [RHEA:13097]
Step 6 of 6: tetraacyldisaccharide 4'-kinase (EC 2.7.1.130). Genes: lpxK (SAMN04487893_106125, A0A1I3QV72)
  a lipid A disaccharide + ATP = a lipid IVA + ADP + H(+) [RHEA:67840]
